A KEGG organism pathway
Organism: Pantoea piersonii (Prokaryotes > Bacteria > Enterobacteria > Pantoea)
Derived from the reference map by orthology, which does not show that the pathway is active here.

[Genes]
- N5580_03345: 5-formyltetrahydrofolate cyclo-ligase [K01934; EC 6.3.3.2]
- folA (N5580_15390): type 3 dihydrofolate reductase [K00287; EC 1.5.1.3]
- N5580_04320: serine hydroxymethyltransferase [K00600; EC 2.1.2.1]
- thyA (N5580_14405): thymidylate synthase [K00560; EC 2.1.1.45]
- mmuM (N5580_03995): homocysteine S-methyltransferase [K00547; EC 2.1.1.10]
- metH (N5580_16960): methionine synthase [K00548; EC 2.1.1.13]

Name of this pathway: Folate transport and metabolism - Pantoea piersonii
KEGG pathway kpie04981
Class: Organismal Systems > Digestive system
